Cofactor and Prosthetic Group Biosynthesis in Streptomyces rimosus subsp rimosus NRRL ISP 5260
Subsystem of EMBL GEMs Streptomyces rimosus subsp rimosus NRRL ISP 5260, a genome-scale metabolic model of Streptomyces rimosus subsp rimosus NRRL ISP 5260. It holds 123 reactions and 124 genes.
The model file names no subsystems; reactions are grouped by the subsystem or pathway that their identifiers have in BiGG, VMH, KEGG or MetaCyc, so a group may be only a fragment of its pathway.

reaction | equation | compartment | EC | gene rule | PMID
5'-deoxyadenosine nuclosidase | 5'-Deoxyadenosine + H2O → 5'-deoxyribose + Adenine | cytosol | - | - | -
4-amino-4-deoxychorismate synthase | Chorismate + L-Glutamine → 4-amino-4-deoxychorismate + L-Glutamate | cytosol | 2.6.1.85 | (WP_003978846.1 and WP_078575391.1) or (WP_003985919.1 and WP_078575391.1) | -
4-aminobenzoate synthase | 4-amino-4-deoxychorismate → 4-Aminobenzoate + H+ + Pyruvate | cytosol | 4.1.3.38 | WP_043977637.1 | -
Dihydropteroate synthase | 4-Aminobenzoate + 6-hydroxymethyl-dihydropterin pyrophosphate → Dihydropteroate + Diphosphate | cytosol | 2.5.1.15 | WP_003985068.1 or WP_004571918.1 | -
Dihydrofolate synthase | ATP + Dihydropteroate + L-Glutamate → ADP + 7,8-Dihydrofolate + H+ + Phosphate | cytosol | 6.3.2.17 | WP_003985179.1 | -
Dihydrofolate reductase | 7,8-Dihydrofolate + H+ + NADPH ⇌ NADP+ + 5,6,7,8-Tetrahydrofolate | cytosol | 1.5.1.3 | - | -
1-deoxy-D-xylulose 5-phosphate synthase | Glyceraldehyde 3-phosphate + H+ + Pyruvate → CO2 + 1-deoxy-D-xylulose 5-phosphate | cytosol | 2.2.1.7 | WP_003985643.1 | -
1-deoxy-D-xylulose reductoisomerase | 1-deoxy-D-xylulose 5-phosphate + H+ + NADPH → 2-C-methyl-D-erythritol 4-phosphate + NADP+ | cytosol | 1.1.1.267 | WP_003985892.1 | -
2-C-methyl-D-erythritol 4-phosphate cytidylyltransferase | 2-C-methyl-D-erythritol 4-phosphate + CTP + H+ → 4-(cytidine 5'-diphospho)-2-C-methyl-D-erythritol + Diphosphate | cytosol | 2.7.7.60 | WP_003981260.1 | -
4-(cytidine 5'-diphospho)-2-C-methyl-D-erythritol kinase | 4-(cytidine 5'-diphospho)-2-C-methyl-D-erythritol + ATP → 2-phospho-4-(cytidine 5'-diphospho)-2-C-methyl-D-erythritol + ADP + H+ | cytosol | 2.7.1.148 | WP_003979665.1 | -
2-C-methyl-D-erythritol 2,4-cyclodiphosphate synthase | 2-phospho-4-(cytidine 5'-diphospho)-2-C-methyl-D-erythritol → 2-C-methyl-D-erythritol 2,4-cyclodiphosphate + CMP | cytosol | 4.6.1.12 | WP_003981259.1 | -
2C-methyl-D-erythritol 2,4 cyclodiphosphate dehydratase | 2-C-methyl-D-erythritol 2,4-cyclodiphosphate + NADH → 1-hydroxy-2-methyl-2-(E)-butenyl 4-diphosphate + H2O + NAD+ | cytosol | - | WP_003981498.1 or WP_003985894.1 | -
1-hydroxy-2-methyl-2-(E)-butenyl 4-diphosphate reductase (dmpp) | H+ + 1-hydroxy-2-methyl-2-(E)-butenyl 4-diphosphate + NADH → Dimethylallyl diphosphate + H2O + NAD+ | cytosol | 1.17.1.2 | WP_003983922.1 or WP_078586862.1 | -
Dimethylallyltranstransferase | Dimethylallyl diphosphate + Isopentenyl diphosphate → Geranyl diphosphate + Diphosphate | cytosol | 2.5.1.1 | WP_003981439.1 or WP_003981494.1 | -
Geranyltranstransferase | Geranyl diphosphate + Isopentenyl diphosphate → Farnesyl diphosphate + Diphosphate | cytosol | 2.5.1.10 | WP_003981439.1 or WP_003982750.1 or WP_078586811.1 | -
Heme O synthase | Farnesyl diphosphate + H2O + Protoheme → Heme O + Diphosphate | cytosol | 2.5.1.- | - | -
Octaprenyl pyrophosphate synthase | Farnesyl diphosphate + 5 Isopentenyl diphosphate → All-trans-Octaprenyl diphosphate + 5 Diphosphate | cytosol | 2.5.1.90 | WP_003981439.1 or WP_003983371.1 | -
1,4-dihydroxy-2-naphthoate octaprenyltransferase | 1,4-Dihydroxy-2-naphthoate + H+ + All-trans-Octaprenyl diphosphate → 2-Demethylmenaquinol 8 + CO2 + Diphosphate | cytosol | 2.5.1.74 | WP_003986105.1 and WP_003986108.1 | -
S-adenosylmethione:2-demthylmenaquinole methyltransferase (menaquinone 8) | 2-Demethylmenaquinol 8 + S-Adenosyl-L-methionine → S-Adenosyl-L-homocysteine + H+ + Menaquinol 8 | cytosol | 2.1.1.163 | WP_003983693.1 | -
Hydroxybenzoate octaprenyltransferase | 4-Hydroxybenzoate + All-trans-Octaprenyl diphosphate → 3-Octaprenyl-4-hydroxybenzoate + Diphosphate | cytosol | 2.5.1.39 | - | -
Octaprenyl-hydroxybenzoate decarboxylase | 3-Octaprenyl-4-hydroxybenzoate + H+ → 2-Octaprenylphenol + CO2 | cytosol | 4.1.1.98 | WP_003986105.1 or WP_003986109.1 | -
2-Octaprenylphenol hydroxylase | 2-Octaprenylphenol + 0.5 O2 → 2-Octaprenyl-6-hydroxyphenol | cytosol | - | WP_003980822.1 | -
Isopentenyl-diphosphate D-isomerase | Isopentenyl diphosphate ⇌ Dimethylallyl diphosphate | cytosol | 5.3.3.2 | WP_003981482.1 or WP_003982132.1 | -
1-hydroxy-2-methyl-2-(E)-butenyl 4-diphosphate reductase (ipdp) | H+ + 1-hydroxy-2-methyl-2-(E)-butenyl 4-diphosphate + NADH → H2O + Isopentenyl diphosphate + NAD+ | cytosol | 1.17.1.2 | WP_003983922.1 or WP_078586862.1 | -
Pyridoxine 5'-phosphate synthase | 1-deoxy-D-xylulose 5-phosphate + NAD+ + O-Phospho-4-hydroxy-L-threonine → CO2 + H+ + 2 H2O + NADH + Pyridoxine 5'-phosphate + Phosphate | cytosol | - | - | -
Pyridoxine 5'-phosphate oxidase | O2 + Pyridoxine 5'-phosphate → Hydrogen peroxide + Pyridoxal 5'-phosphate | cytosol | 1.4.3.5 | WP_003983163.1 or WP_004571858.1 or WP_032920752.1 | -
Alanine transaminase | L-Alanine + Pyridoxal 5'-phosphate → Pyridoxamine 5'-phosphate + Pyruvate | cytosol | - | - | -
Hypothetical enyme | H2O + Pyridoxamine 5'-phosphate → Phosphate + Pyridoxamine | cytosol | 3.1.3.74 | WP_003984869.1 | -
Pyridoxamine 5'-phosphate oxidase | H2O + O2 + Pyridoxamine 5'-phosphate → Hydrogen peroxide + Ammonium + Pyridoxal 5'-phosphate | cytosol | 1.4.3.5 | WP_004571858.1 or WP_032920752.1 | -
Pyridoxal 5-phosphate phosphatase | H2O + Pyridoxal 5'-phosphate → Phosphate + Pyridoxal | cytosol | 3.1.3.74 | WP_003978943.1 or WP_003978977.1 or WP_003984869.1 | -
Pyridoxal kinase | ATP + Pyridoxal → ADP + H+ + Pyridoxal 5'-phosphate | cytosol | 2.7.1.35 | - | -
Pyridoxine 5-phosphate phosphatase | H2O + Pyridoxine 5'-phosphate → Phosphate + Pyridoxine | cytosol | 3.1.3.74 | WP_003978943.1 or WP_003984869.1 | -
Thiazole phosphate synthesis | ATP + L-Cysteine + 1-deoxy-D-xylulose 5-phosphate + L-Tyrosine → 4-Methyl-5-(2-phosphoethyl)-thiazole + L-Alanine + AMP + CO2 + H+ + H2O + Diphosphate + 4-Hydroxy-benzyl alcohol | cytosol | - | WP_003981979.1 or WP_003983715.1 | -
Thiamine-phosphate diphosphorylase | 2-Methyl-4-amino-5-hydroxymethylpyrimidine diphosphate + 4-Methyl-5-(2-phosphoethyl)-thiazole + H+ → Diphosphate + Thiamin monophosphate | cytosol | 2.5.1.3 | WP_003983720.1 or WP_003984696.1 | -
Thiamine-phosphate kinase | ATP + Thiamin monophosphate → ADP + Thiamine diphosphate | cytosol | 2.7.4.16 | WP_003984697.1 | -
Acidphosphatase | 2 H2O + Thiamine diphosphate → H+ + 2 Phosphate + Thiamin | cytosol | 3.1.3.2 | WP_003982184.1 | -
Thiamine kinase | ATP + Thiamin → ADP + H+ + Thiamin monophosphate | cytosol | 2.7.1.89 | - | -
Gamma-glutamylcysteine synthetase | ATP + L-Cysteine + L-Glutamate → ADP + Gamma-L-Glutamyl-L-cysteine + H+ + Phosphate | cytosol | 6.3.2.2 | WP_078586800.1 | -
Glutathione synthetase | ATP + Gamma-L-Glutamyl-L-cysteine + Glycine → ADP + Reduced glutathione + H+ + Phosphate | cytosol | 6.3.2.3 | - | -
Formaldehyde glutathione ligase (spontaneous) | Formaldehyde + Reduced glutathione ⇌ Hydroxymethylglutathione | cytosol | 4.4.1.22 | none (spontaneous) | -
Formaldehyde dehydrogenase | Hydroxymethylglutathione + NAD+ ⇌ S-Formylglutathione + H+ + NADH | cytosol | 1.1.1, 1.1.1.284 | WP_003983154.1 or WP_003985111.1 | -
S-Formylglutathione hydralase | S-Formylglutathione + H2O → Formate + Reduced glutathione + H+ | cytosol | 3.1.2.12 | WP_003982067.1 | -
Glutathione oxidoreductase | Oxidized glutathione + H+ + NADPH ⇌ 2 Reduced glutathione + NADP+ | cytosol | 1.8.1.7 | - | -
Glutamyl-tRNA synthetase | ATP + L-Glutamate + TRNA (Glu) → AMP + L-Glutamyl-tRNA(Glu) + Diphosphate | cytosol | 6.1.1.24 | - | -
Glutamyl-tRNA reductase | L-Glutamyl-tRNA(Glu) + H+ + NADPH → L-Glutamate 1-semialdehyde + NADP+ + TRNA (Glu) | cytosol | 1.2.1.70 | WP_003980941.1 | -
Glutamate-1-semialdehyde aminotransferase | L-Glutamate 1-semialdehyde ⇌ 5-Amino-4-oxopentanoate | cytosol | 5.4.3.8 | WP_078575526.1 | -
Porphobilinogen synthase | 2 5-Amino-4-oxopentanoate → H+ + 2 H2O + Porphobilinogen | cytosol | 4.2.1.24 | WP_003980944.1 | -
Hydroxymethylbilane synthase | H2O + 4 Porphobilinogen → Hydroxymethylbilane + 4 Ammonium | cytosol | 4.3.1.8 | WP_003980271.1 or WP_003983560.1 or WP_030185541.1 | -
Uroporphyrinogen-III synthase | Hydroxymethylbilane → H2O + Uroporphyrinogen III | cytosol | 4.2.1.75 | WP_003980943.1 or WP_004571960.1 | -
Uroporphyrinogen methyltransferase | 2 S-Adenosyl-L-methionine + Uroporphyrinogen III → 2 S-Adenosyl-L-homocysteine + Dihydrosirohydrochlorin + H+ | cytosol | 2.1.1.107 | WP_003987052.1 or WP_004571960.1 | -
Sirohydrochlorin dehydrogenase (NAD) | Dihydrosirohydrochlorin + NAD+ → H+ + NADH + Sirohydrochlorin | cytosol | 1.3.1.76 | WP_003987052.1 | -
Sirohydrochlorin ferrochelatase | Fe2+ + Sirohydrochlorin → 3 H+ + Siroheme | cytosol | 4.99.1.4 | WP_003987052.1 | -
SHCHD3 | Dihydrosirohydrochlorin + NAD+ → H+ + NADH + Sirohydrochlorin 2 | cytosol | - | WP_003987052.1 | -
Uroporphyrinogen decarboxylase (uroporphyrinogen III) | 4 H+ + Uroporphyrinogen III → 4 CO2 + Coproporphyrinogen III | cytosol | 4.1.1.37 | WP_003985653.1 | -
Coproporphyrinogen oxidase (O2 required) | Coproporphyrinogen III + 2 H+ + O2 → 2 CO2 + 2 H2O + Protoporphyrinogen IX | cytosol | 1.3.3.3 | WP_003984317.1 | -
Protoporphyrinogen oxidase (aerobic) | 1.5 O2 + Protoporphyrinogen IX → 3 H2O + Protoporphyrin | cytosol | 1.3.3.4 | WP_003980531.1 or WP_030185390.1 | -
Ferrochelatase | Fe2+ + Protoporphyrin → 2 H+ + Protoheme | cytosol | 4.99.1.1 | WP_030185040.1 | -
Protoporphyrinogen oxidase (anaerobic) | 3 Fumarate + Protoporphyrinogen IX → Protoporphyrin + 3 Succinate | cytosol | 1.3.3.4 | WP_003980531.1 | -
O-Phospho-4-hydroxy-L-threonine:2-oxoglutarate aminotransferase | L-Glutamate + 2-Oxo-3-hydroxy-4-phosphobutanoate ⇌ 2-Oxoglutarate + O-Phospho-4-hydroxy-L-threonine | cytosol | 2.6.1.52 | WP_003981869.1 or WP_003983694.1 | -
4-Hydroxy-L-threonine synthase | H2O + O-Phospho-4-hydroxy-L-threonine → 4-Hydroxy-L-threonine + Phosphate | cytosol | 4.2.3.1 | WP_003981334.1 | -
4-Hydroxy-L-threonine kinase | 4-Hydroxy-L-threonine + ATP → ADP + H+ + O-Phospho-4-hydroxy-L-threonine | cytosol | 2.7.1 | - | -
S-adenosylmethione:2-demethylmenaquinone methyltransferase | 2-Demethylmenaquinone 8 + S-Adenosyl-L-methionine → S-Adenosyl-L-homocysteine + H+ + Menaquinone 8 | cytosol | - | WP_003981577.1 or WP_003983693.1 or WP_003984594.1 | -
4-amino-2-methyl-5-phosphomethylpyrimidine synthetase | 5-amino-1-(5-phospho-D-ribosyl)imidazole + H2O → 4-Amino-2-methyl-5-phosphomethylpyrimidine + 2 Formate + 4 H+ | cytosol | - | WP_003978930.1 | -
Phosphomethylpyrimidine kinase | 4-Amino-2-methyl-5-phosphomethylpyrimidine + ATP → 2-Methyl-4-amino-5-hydroxymethylpyrimidine diphosphate + ADP | cytosol | 2.7.4.7 | WP_003984696.1 | -
2-Methyl-4-amino-5-hydroxymethylpyrimidine diphosphatase | 2-Methyl-4-amino-5-hydroxymethylpyrimidine diphosphate + H2O → 4-Amino-2-methyl-5-phosphomethylpyrimidine + H+ + Phosphate | cytosol | - | WP_003978977.1 | -
4-amino-2-methyl-5-phosphomethylpyrimidine synthetase | 5-amino-1-(5-phospho-D-ribosyl)imidazole + H2O + NAD+ → 4-Amino-2-methyl-5-phosphomethylpyrimidine + 2 Formate + 3 H+ + NADH | cytosol | - | WP_003978930.1 | -
Aspartate 1-decarboxylase | L-Aspartate + H+ → Beta-Alanine + CO2 | cytosol | 4.1.1.15 | WP_003984800.1 or WP_004571816.1 | -
Pantothenate synthase | Beta-Alanine + ATP + (R)-Pantoate → AMP + H+ + (R)-Pantothenate + Diphosphate | cytosol | 6.3.2.1 | WP_003986577.1 or WP_030184249.1 | -
Pantothenate kinase | ATP + (R)-Pantothenate → D-4'-Phosphopantothenate + ADP + H+ | cytosol | 2.7.1.33 | WP_003982973.1 or WP_004571855.1 | -
Phosphopantothenate-cysteine ligase | D-4'-Phosphopantothenate + CTP + L-Cysteine → N-((R)-4-Phosphopantothenoyl)-L-cysteine + CMP + H+ + Diphosphate | cytosol | 6.3.2.5 | WP_003982714.1 or WP_078575360.1 | -
Phosphopantothenoylcysteine decarboxylase | N-((R)-4-Phosphopantothenoyl)-L-cysteine + H+ → CO2 + Pantetheine 4'-phosphate | cytosol | 4.1.1.36 | WP_003982714.1 or WP_078575360.1 | -
Pantetheine-phosphate adenylyltransferase | ATP + H+ + Pantetheine 4'-phosphate → Dephospho-CoA + Diphosphate | cytosol | 2.7.7.3 | WP_030185812.1 | -
Dephospho-CoA kinase | ATP + Dephospho-CoA → ADP + CoA + H+ | cytosol | 2.7.1.24 | WP_003983918.1 | -
L-aspartate oxidase | L-Aspartate + Fumarate → H+ + Iminoaspartate + Succinate | cytosol | 1.5.99 | WP_003982971.1 | -
Quinolinate synthase | Dihydroxyacetone phosphate + Iminoaspartate → 2 H2O + Phosphate + Quinolinate | cytosol | 2.5.1.72 | WP_030180204.1 | -
Nicotinate-nucleotide diphosphorylase (carboxylating) | 2 H+ + 5-Phospho-alpha-D-ribose 1-diphosphate + Quinolinate → CO2 + Nicotinate D-ribonucleotide + Diphosphate | cytosol | 2.4.2.19 | WP_003982972.1 | -
Biotin synthase | Dethiobiotin + 2 Sulfur ⇌ Biotin + Hydrogen sulfide | cytosol | 2.8.1.6 | WP_003985696.1 | -
Cobinamide adenyltransferase | ATP + Cobinamide + H+ ⇌ Adenosyl cobinamide + Inorganic triphosphate | cytosol | 2.5.1.17 | WP_003986631.1 | -
Cob(I)alamin adenosyltransferase | ATP + Cob(I)alamin + H+ ⇌ Adenosylcobalamin + Inorganic triphosphate | cytosol | 2.5.1.17 | WP_003986631.1 | -
Cobinamide adenyltransferase | ATP + Cobinamide + H2O → Adenosyl cobinamide + Phosphate + Diphosphate | cytosol | - | - | -
Cob(I)alamin adenosyltransferase | ATP + Cob(I)alamin + H2O → Adenosylcobalamin + Phosphate + Diphosphate | cytosol | 2.5.1.17 | - | -
3,4-Dihydroxy-2-butanone-4-phosphate synthase | D-Ribulose 5-phosphate → 3,4-dihydroxy-2-butanone 4-phosphate + Formate + H+ | cytosol | 4.1.99.12 | - | -
Riboflavin synthase | 4-(1-D-Ribitylamino)-5-aminouracil + 3,4-dihydroxy-2-butanone 4-phosphate → 6,7-Dimethyl-8-(1-D-ribityl)lumazine + 2 H2O + Phosphate | cytosol | 2.5.1.78 | WP_003986918.1 and WP_003986921.1 | -
Riboflavin synthase | 2 6,7-Dimethyl-8-(1-D-ribityl)lumazine → 4-(1-D-Ribitylamino)-5-aminouracil + Riboflavin | cytosol | 2.5.1.9 | WP_003986918.1 and WP_003986921.1 | -
Riboflavin kinase | ATP + Riboflavin → ADP + FMN + H+ | cytosol | 2.7.1.26 | WP_003981594.1 or WP_003986981.1 | -
FMN adenylyltransferase | ATP + FMN + H+ → FAD + Diphosphate | cytosol | 2.7.7.2 | WP_003986981.1 | -
FMN reductase | FMN + H+ + NADH → Reduced FMN + NAD+ | cytosol | 1.5.1.42 | WP_003983043.1 or WP_003985381.1 or WP_003986076.1 | -
FMN reductase | FMN + H+ + NADPH → Reduced FMN + NADP+ | cytosol | 1.5.1.39 | WP_003983043.1 or WP_003985381.1 | -
Erythrose 4-phosphate dehydrogenase | D-Erythrose 4-phosphate + H2O + NAD+ ⇌ 4-Phospho-D-erythronate + 2 H+ + NADH | cytosol | 1.2.1.72 | - | -
Erythronate 4-phosphate (4per) dehydrogenase | 4-Phospho-D-erythronate + NAD+ ⇌ H+ + NADH + 2-Oxo-3-hydroxy-4-phosphobutanoate | cytosol | 1.1.1.290 | - | -
FAD reductase | FAD + H+ + NADH → FADH2 + NAD+ | cytosol | 1.5.1.45 | WP_078575074.1 | -
GDP diphosphokinase | ATP + GDP → AMP + H+ + Guanosine 3',5'-bis(diphosphate) | cytosol | 2.7.6.5 | WP_003983997.1 | -
Guanosine-3',5'-bis(diphosphate) 3'-diphosphatase | H2O + Guanosine 3',5'-bis(diphosphate) → GDP + Diphosphate | cytosol | 3.1.7.2 | WP_003983997.1 or WP_003986463.1 | -
GTP cyclohydrolase I | GTP + H2O → 2-Amino-4-hydroxy-6-(erythro-1,2,3-trihydroxypropyl)dihydropteridine triphosphate + Formate + H+ | cytosol | 3.5.4.16 | WP_003980853.1 or WP_004571921.1 | -
Dihydroneopterin triphosphate pyrophosphatase | 2-Amino-4-hydroxy-6-(erythro-1,2,3-trihydroxypropyl)dihydropteridine triphosphate + H2O → Dihydroneopterin monophosphate + H+ + Diphosphate | cytosol | 3.6.1.67 | WP_003982321.1 or WP_003987398.1 or WP_030184315.1 or WP_050504665.1 | -
Dihydroneopterin monophosphate dephosphorylase | Dihydroneopterin monophosphate + H2O → Dihydroneopterin + Phosphate | cytosol | 3.6.1.- | WP_003979988.1 or WP_003981537.1 or WP_050504665.1 | -
Dihydroneopterin aldolase reversible | Dihydroneopterin ⇌ 6-hydroxymethyl dihydropterin + Glycolaldehyde | cytosol | 4.1.2.25 | WP_004571916.1 | -
6-hydroxymethyl-dihydropterin pyrophosphokinase | 6-hydroxymethyl dihydropterin + ATP → 6-hydroxymethyl-dihydropterin pyrophosphate + AMP + H+ | cytosol | 2.7.6.3 | WP_004571915.1 | -
GTP cyclohydrolase II (25drapp) | GTP + 3 H2O → 2,5-Diamino-6-(ribosylamino)-4-(3H)-pyrimidinone 5'-phosphate + Formate + 2 H+ + Diphosphate | cytosol | 3.5.4.25 | - | -
Diaminohydroxyphosphoribosylaminopryrimidine deaminase (25drapp) | 2,5-Diamino-6-(ribosylamino)-4-(3H)-pyrimidinone 5'-phosphate + H+ + H2O → 5-Amino-6-(5'-phosphoribosylamino)uracil + Ammonium | cytosol | 3.5.4.26 | WP_030178013.1 | -
5-amino-6-(5-phosphoribosylamino)uracil reductase | 5-Amino-6-(5'-phosphoribosylamino)uracil + H+ + NADPH → 5-Amino-6-(5'-phosphoribitylamino)uracil + NADP+ | cytosol | 1.1.1.193 | WP_030178013.1 | -
Pyrimidine phosphatase | 5-Amino-6-(5'-phosphoribitylamino)uracil + H2O → 4-(1-D-Ribitylamino)-5-aminouracil + Phosphate | cytosol | 3.1.3.- | - | -
GTP diphosphokinase | ATP + GTP → AMP + Guanosine 3'-diphosphate 5'-triphosphate + H+ | cytosol | 2.7.6.5 | WP_003984675.1 | -
Guanosine 3'-diphosphate 5'-triphosphate 3'-diphosphatase | Guanosine 3'-diphosphate 5'-triphosphate + H2O → GTP + Diphosphate | cytosol | 3.1.7.2 | WP_003983997.1 or WP_003986463.1 | -
Hydroxymethylpyrimidine kinase (ATP) | 4-Amino-5-hydroxymethyl-2-methylpyrimidine + ATP → 4-Amino-2-methyl-5-phosphomethylpyrimidine + ADP + H+ | cytosol | 2.7.1.49 | WP_003984696.1 | -
Isochorismate synthase | Chorismate ⇌ Isochorismate | cytosol | 5.4.4.2 | WP_030183496.1 | -
Isochorismatase | H2O + Isochorismate → 2,3-Dihydro-2,3-dihydroxybenzoate + Pyruvate | cytosol | 3.3.2.1 | WP_003986386.1 | -
2,3-dihydro-2,3-dihydroxybenzoate dehydrogenase | 2,3-Dihydro-2,3-dihydroxybenzoate + NAD+ ⇌ 2,3-Dihydroxybenzoate + H+ + NADH | cytosol | 1.3.1.28 | WP_003984982.1 or WP_003986218.1 | -
2,3-dihydroxybenzoate adenylate synthase | 2,3-Dihydroxybenzoate + ATP + H+ → (2,3-Dihydroxybenzoyl)adenylate + Diphosphate | cytosol | 2.7.7.58 | WP_003986388.1 | -
Enterochelin synthase | 3 (2,3-Dihydroxybenzoyl)adenylate + 3 L-seryl-AMP → 6 AMP + Enterochelin + 9 H+ | cytosol | - | WP_003986449.1 | -
3-methyl-2-oxobutanoate hydroxymethyltransferase | 3-Methyl-2-oxobutanoate + H2O + 5,10-Methylenetetrahydrofolate → 2-Dehydropantoate + 5,6,7,8-Tetrahydrofolate | cytosol | 2.1.2.11 | WP_003985037.1 | -
2-dehydropantoate 2-reductase | 2-Dehydropantoate + H+ + NADPH → NADP+ + (R)-Pantoate | cytosol | 1.1.1.169 | WP_003980128.1 or WP_030179085.1 | -
NAD diphosphatase | H2O + NAD+ → AMP + 2 H+ + NMN | cytosol | 3.6.1.9 | WP_003984438.1 or WP_003984984.1 | -
Nicotinamide-nucleotide adenylyltransferase | ATP + H+ + NMN → NAD+ + Diphosphate | cytosol | 2.7.7.18 | WP_030190818.1 | -
NAD kinase | ATP + NAD+ → ADP + H+ + NADP+ | cytosol | 2.7.1.23 | WP_003984789.1 | -
NAD nucleosidase | H2O + NAD+ → ADPribose + H+ + Nicotinamide | cytosol | 3.5.1.- | - | -
Nicotinamidase | H2O + Nicotinamide → Nicotinate + Ammonium | cytosol | 3.5.1.19 | WP_003979639.1 or WP_003985266.1 or WP_030185366.1 | -
NAD synthase (nh3) | ATP + Deamino-NAD+ + Ammonium → AMP + H+ + NAD+ + Diphosphate | cytosol | 6.3.1.5 | WP_003982846.1 or WP_003982878.1 | -
Nmn hydrolysis | H2O + NMN → Phosphate + N Ribosylnicotinamide C11H15N2O5 | extracellular space | 3.1.3.5 | WP_003980855.1 | -
Ribosylnicotinamide kinase | ATP + N Ribosylnicotinamide C11H15N2O5 → ADP + H+ + NMN | cytosol | 2.7.1.22 | WP_003981409.1 | -
(L-seryl)adenylate synthase | ATP + H+ + L-Serine ⇌ Diphosphate + L-seryl-AMP | cytosol | - | WP_003981755.1 | -
O-succinylbenzoate-CoA synthase | 2-Succinyl-6-hydroxy-2,4-cyclohexadiene-1-carboxylate → H2O + O-Succinylbenzoate | cytosol | 4.2.1.113 | WP_003980020.1 | -
O-succinylbenzoate-CoA ligase | ATP + CoA + O-Succinylbenzoate → AMP + Diphosphate + O-Succinylbenzoyl-CoA | cytosol | 6.2.1.26 | WP_003982472.1 | -